Organism: Halarchaeum sp. CBA1220, genome GCF_003721175.2 (Euryarchaeota); 10 of 18 orthologous groups of one pathway present.

- Pgi, Glucose-6-phosphate isomerase (COG0166; EC 5.3.1.9): EFA46_RS02335 (WP_123075130.1, 427 aa)
  alpha-D-glucose 6-phosphate = beta-D-fructose 6-phosphate
- RbsK, 6-phosphofructokinase, ribokinase family (COG0524; EC 2.7.1.11): EFA46_RS05420 (WP_123074272.1, 317 aa), EFA46_RS07115 (WP_123077200.1, 336 aa), EFA46_RS10875 (WP_123078334.1, 302 aa), EFA46_RS12900 (WP_123078088.1, 373 aa)
  beta-D-fructose 6-phosphate + ATP = beta-D-fructose 1,6-bisphosphate + ADP + H(+)
- Fba, Fructose bisphosphate aldolase, class II (COG0191; EC 4.1.2.13): EFA46_RS11880 (WP_123077720.1, 330 aa), EFA46_RS13755 (WP_123078490.1, 334 aa)
  beta-D-fructose 1,6-bisphosphate = D-glyceraldehyde 3-phosphate + dihydroxyacetone phosphate
- FbaB, Fructose bisphosphate aldolase, class IA (COG1830; EC 4.1.2.13): EFA46_RS06155 (WP_123074140.1, 262 aa), EFA46_RS11850 (WP_123078418.1, 263 aa)
  beta-D-fructose 1,6-bisphosphate = D-glyceraldehyde 3-phosphate + dihydroxyacetone phosphate
- TpiA, Triosephosphate isomerase (COG0149; EC 5.3.1.1): EFA46_RS08345 (WP_123076766.1, 215 aa)
  D-glyceraldehyde 3-phosphate = dihydroxyacetone phosphate
- GapA, Glyceraldehyde-3-phosphate dehydrogenase (COG0057; EC 1.2.1.12): EFA46_RS04920 (WP_123074363.1, 348 aa), EFA46_RS04935 (WP_123074361.1, 361 aa)
  D-glyceraldehyde 3-phosphate + phosphate + NAD(+) = (2R)-3-phospho-glyceroyl phosphate + NADH + H(+)
- Pgk, 3-phosphoglycerate kinase (COG0126; EC 2.7.2.3): EFA46_RS04925 (WP_176969839.1, 404 aa)
  (2R)-3-phosphoglycerate + ATP = (2R)-3-phospho-glyceroyl phosphate + ADP
- GpmI, Phosphoglycerate mutase, BPG-independent (COG0696; EC 5.4.2.12): EFA46_RS01965 (WP_123075258.1, 505 aa)
  (2R)-2-phosphoglycerate = (2R)-3-phosphoglycerate
- Eno, Enolase (COG0148; EC 4.2.1.11): EFA46_RS08440 (WP_123076731.1, 399 aa)
  (2R)-2-phosphoglycerate = phosphoenolpyruvate + H2O
- PykF, Pyruvate kinase (COG0469; EC 2.7.1.40): EFA46_RS06275 (WP_123074117.1, 582 aa)
  pyruvate + ATP = phosphoenolpyruvate + ADP + H(+)
Not found in this genome: Glk (COG0837), Hxk (COG5026), OxdD (COG2140), PfkA (COG0205), Pfk2 (COG4809), Fba1 (COG3588), GpmA (COG0588), ApgM (COG3635)

Pathway or system: Glycolysis.
